Organism: Aspergillus hiratsukae. Proteins placed by automatic annotation (unreviewed entries).

Sub-pathway: phosphatidylethanolamine from CDP-diacylglycerol
Step 2 of 2: phosphatidylserine decarboxylase (EC 4.1.1.65). Genes: PSD1 (CNMCM5793_006289, A0A8H6P483), PSD2 (CNMCM5793_004409, A0A8H6PEY8)
  a 1,2-diacyl-sn-glycero-3-phospho-L-serine + H(+) = a 1,2-diacyl-sn-glycero-3-phosphoethanolamine + CO2 [RHEA:20828]

Not placed at a step:
Other members. Genes: CNMCM5793_001678 (A0A8H6P2S9), CNMCM5793_002550 (A0A8H6Q6L0)

Pathway: phosphatidylethanolamine biosynthesis (phospholipid metabolism) in Aspergillus hiratsukae.
